Glyoxylate and dicarboxylate metabolism - Epinephelus fuscoguttatus (brown-marbled grouper)
KEGG pathway efo00630
Organism: Epinephelus fuscoguttatus (brown-marbled grouper) (Eukaryotes > Animals > Fishes > other Teleostei)
Projected from a reference pathway through KEGG orthologs, so not all of it need apply to this organism.
Class: Metabolism > Carbohydrate metabolism

Propanoyl-CoA metabolism, propanoyl-CoA => succinyl-CoA (module M00741, complete in this genome)
Step 1: Propanoyl-CoA => (S)-Methylmalonyl-CoA. ATP + Propanoyl-CoA + HCO3- <=> ADP + Orthophosphate + (S)-Methylmalonyl-CoA (R01859, EC 6.4.1.3). Catalysed by propionyl-CoA carboxylase alpha subunit: pcca (125903961); propionyl-CoA carboxylase beta subunit: pccb (125900615).
Step 2: (S)-Methylmalonyl-CoA => (R)-Methylmalonyl-CoA. (R)-Methylmalonyl-CoA <=> (S)-Methylmalonyl-CoA (R02765, EC 5.1.99.1). Catalysed by methylmalonyl-CoA/ethylmalonyl-CoA epimerase: mcee (125900768).
Step 3: (R)-Methylmalonyl-CoA <=> Succinyl-CoA (R00833, EC 5.4.99.2). Catalysed by methylmalonyl-CoA mutase: mmut (125897068).

Photorespiration (module M00532, partly present)
Step 1: D-Ribulose 1,5-bisphosphate => 2-Phosphoglycolate + 3-Phospho-D-glycerate. Reaction R03140. No gene is listed for this step.
Step 2: 2-Phosphoglycolate => Glycolate. 2-Phosphoglycolate + H2O <=> Glycolate + Orthophosphate (R01334, EC 3.1.3.18). Catalysed by phosphoglycolate phosphatase: pgp (125880275).
Step 3: Glycolate + Oxygen <=> Glyoxylate + Hydrogen peroxide (R00475, EC 1.1.3.15). Catalysed by (S)-2-hydroxy-acid oxidase: hao1 (125878847), hao2 (125900204).
Step 4: Hydrogen peroxide => Oxygen. 2 Hydrogen peroxide <=> Oxygen + 2 H2O (R00009, EC 1.11.1.6). Catalysed by catalase: cat (125887057).
Step 5: From the product of step 3: Glyoxylate + L-Glutamate => 2-Oxoglutarate + Glycine. Glycine + 2-Oxoglutarate <=> Glyoxylate + L-Glutamate (R00372, EC 2.6.1.44). Catalysed by alanine-glyoxylate transaminase / (R)-3-amino-2-methylpropionate-pyruvate transaminase: 125905648, 125905649; alanine-glyoxylate transaminase / serine-glyoxylate transaminase / serine-pyruvate transaminase: agxta (125896313), agxtb (125902464).
Alternative to step 5: Glyoxylate => Glycine. L-Alanine + Glyoxylate <=> Pyruvate + Glycine (R00369, EC 2.6.1.44). Catalysed by alanine-glyoxylate transaminase / (R)-3-amino-2-methylpropionate-pyruvate transaminase: 125905648, 125905649; alanine-glyoxylate transaminase / serine-glyoxylate transaminase / serine-pyruvate transaminase: agxta, agxtb.
Step 6: Glycine => L-Serine. 5,10-Methylenetetrahydrofolate + Glycine + H2O <=> Tetrahydrofolate + L-Serine (R00945, EC 2.1.2.1). Catalysed by glycine hydroxymethyltransferase: shmt1 (125879244), 125891958, shmt2 (125895395).
Step 7: L-Serine + Glyoxylate <=> Hydroxypyruvate + Glycine (R00588, EC 2.6.1.45). Catalysed by alanine-glyoxylate transaminase / serine-glyoxylate transaminase / serine-pyruvate transaminase: agxta, agxtb.
Step 8: Hydroxypyruvate => D-Glycerate. D-Glycerate + NAD+ <=> Hydroxypyruvate + NADH + H+ (R01388, EC 1.1.1.81). Catalysed by glyoxylate/hydroxypyruvate reductase: grhprb (125886468), grhpra (125894835). Alternatively: D-Glycerate + NADP+ <=> Hydroxypyruvate + NADPH + H+ (R01392, EC 1.1.1.79, 1.1.1.81). Catalysed by glyoxylate/hydroxypyruvate reductase: grhprb, grhpra.
Step 9: D-Glycerate => 3-Phospho-D-glycerate. Reaction R01514. No gene is listed for this step.
Step 10: From the product of step 7: Glycine => Ammonia. Glycine + Tetrahydrofolate + NAD+ <=> 5,10-Methylenetetrahydrofolate + Ammonia + CO2 + NADH + H+ (R01221, EC 1.4.1.27). Catalysed by glycine cleavage system P protein (glycine dehydrogenase): gldc (125890031); dihydrolipoyl dehydrogenase: dldh (125887801); glycine cleavage system T protein (aminomethyltransferase): amt (125891127); glycine cleavage system H protein: 125887224, gcshb (125902878).

Glyoxylate cycle (module M00012, partly present)
Step 1: Acetyl-CoA + Oxaloacetate <=> Citrate. Citrate + CoA <=> Acetyl-CoA + H2O + Oxaloacetate (R00351, EC 2.3.3.1). Catalysed by citrate synthase: cs (125891368).
Step 2: Citrate <=> cis-Aconitate. Citrate <=> cis-Aconitate + H2O (R01325, EC 4.2.1.3). Catalysed by aconitate hydratase: 125878932, aco2 (125880335), aco1 (125884062).
Step 3: cis-Aconitate <=> Isocitrate. Isocitrate <=> cis-Aconitate + H2O (R01900, EC 4.2.1.3). Catalysed by aconitate hydratase: 125878932, aco2, aco1.
Step 4: Isocitrate => Glyoxylate. Reaction R00479. No gene is listed for this step.
Step 5: Acetyl-CoA + Glyoxylate => (S)-Malate. Reaction R00472 or R00473 then R10612. No gene is listed for this step.
Step 6: (S)-Malate <=> Oxaloacetate. (S)-Malate + NAD+ <=> Oxaloacetate + NADH + H+ (R00342, EC 1.1.1.37). Catalysed by malate dehydrogenase: 125886379, mdh1ab (125903213); malate dehydrogenase: mdh2 (125892830).

Further reactions
Acetyl-CoA => Acetoacetyl-CoA. 2 Acetyl-CoA <=> CoA + Acetoacetyl-CoA (R00238, EC 2.3.1.9). Catalysed by acetyl-CoA C-acetyltransferase: acat2 (125896912), acat1 (125897985).
(2S)-Ethylmalonyl-CoA <=> (2R)-Ethylmalonyl-CoA (R09979, EC 5.1.99.1). Catalysed by methylmalonyl-CoA/ethylmalonyl-CoA epimerase: mcee.
Glycolate <=> Glyoxylate. Glycolate + NADP+ <=> Glyoxylate + NADPH + H+ (R00465, EC 1.1.1.79). Catalysed by glyoxylate/hydroxypyruvate reductase: grhprb, grhpra.
L-Glutamate => L-Glutamine. ATP + L-Glutamate + Ammonia <=> ADP + Orthophosphate + L-Glutamine (R00253, EC 6.3.1.2). Catalysed by glutamine synthetase: glulb (125896063), glula (125902120), 125906257.
Hydroxypyruvate <=> 2-Hydroxy-3-oxopropanoate (R01394, EC 5.3.1.22). Catalysed by hydroxypyruvate isomerase: hyi (125895896).
D-Glycerate => 2-Phospho-D-glycerate. D-Glycerate + ATP <=> 2-Phospho-D-glycerate + ADP (R08572, EC 2.7.1.165). Catalysed by glycerate 2-kinase: glyctk (125886420).
Acetate => Acetyl-CoA. ATP + Acetate + CoA <=> AMP + Diphosphate + Acetyl-CoA (R00235, EC 6.2.1.1). Catalysed by acetyl-CoA synthetase: acss2 (125891277), 125896701, acss2l (125901948), 125903262.
4-Hydroxy-2-oxoglutarate <=> Pyruvate + Glyoxylate (R00470, EC 4.1.3.16). Catalysed by 4-hydroxy-2-oxoglutarate aldolase: hoga1 (125885368).
N-Formylderivatives => Formate. L-Formylkynurenine + H2O <=> Formate + L-Kynurenine (R01959, EC 3.5.1.9). Catalysed by arylformamidase: afmid (125886032).

Compounds on the reference map, across all species
Oxygen; CO2; Ammonia; Pyruvate; Acetyl-CoA; L-Glutamate; 2-Oxoglutarate; Hydrogen peroxide; Acetate; Oxaloacetate; Glycine; Succinate; Glyoxylate; L-Aspartate; Formate; L-Glutamine; L-Serine; Succinyl-CoA; Propanoyl-CoA; Glycerone phosphate; Butanoyl-CoA; (S)-Malate; Citrate; Glycolate; Hydroxypyruvate; 3-Phospho-D-glycerate; Oxalate; D-Glycerate; Glycolaldehyde; Isocitrate; Oxalyl-CoA; Acetoacetyl-CoA; cis-Aconitate; meso-Tartaric acid; 2-Phospho-D-glycerate; (S)-Methylmalonyl-CoA; Formyl-CoA; Crotonoyl-CoA; Pentanoyl-CoA; (R,R)-Tartaric acid; Dihydroxyfumarate; 2-Phosphoglycolate; 4-Hydroxy-2-oxoglutarate; 2-Hydroxy-3-oxopropanoate; D-Ribulose 1,5-bisphosphate; (R)-Methylmalonyl-CoA; Ethylene glycol; Mesaconate; 3-Ethylmalate; 3-Oxalomalate; 3-Propylmalate; Formyl phosphate; 2-Hydroxy-3-oxoadipate; 2-Hydroxy-3-oxosuccinate; trans-2,3-Epoxysuccinate; (R)-3-Hydroxybutanoyl-CoA; L-threo-3-Methylaspartate; L-Malyl-CoA; Iminoaspartate; L-erythro-3-Methylmalyl-CoA; 2-Methylfumaryl-CoA; N-Formylderivatives; (2S)-Ethylmalonyl-CoA; (2S)-Methylsuccinyl-CoA; D-erythro-3-Hydroxyaspartate; (2R)-Ethylmalonyl-CoA; D-Ribulose 1-phosphate

Modules complete in this genome
Propanoyl-CoA metabolism, propanoyl-CoA => succinyl-CoA (M00741)
Glycine cleavage system (M00621)

Related pathways
Glycolysis / Gluconeogenesis; Citrate cycle (TCA cycle); Pentose phosphate pathway; Ascorbate and aldarate metabolism; Fatty acid degradation; Purine metabolism; Alanine, aspartate and glutamate metabolism; Glycine, serine and threonine metabolism; Cysteine and methionine metabolism; Pyruvate metabolism; Vitamin B6 metabolism; Nitrogen metabolism
